EMBL GEMs Microbacterium oxydans BEL4b: Aromatic Compounds Degradation, B Ketoadipate pathway
Organism: Microbacterium oxydans BEL4b
6 reactions and 1 gene.
The model file names no subsystems; reactions are grouped by the subsystem or pathway that their identifiers have in BiGG, VMH, KEGG or MetaCyc, so a group may be only a fragment of its pathway.

- 4-Hydroxybenzoate + H+ + NADPH + O2 -> H2O + NADP+ + 3,4-Dihydroxybenzoate in the cytosol. 4 hydroxybenzoate NADPHoxygen oxidoreductase  3 hydroxylating (EC 1.14.13.33), no gene assigned.
- O2 + 3,4-Dihydroxybenzoate -> 2 H+ + Cis,cis-Butadiene-1,2,4-tricarboxylate in the cytosol. Protocatechuate 3 4 dioxygenase (EC 1.13.11.3), no gene assigned.
- H+ + Cis,cis-Butadiene-1,2,4-tricarboxylate -> 4-Carboxymuconolactone in the cytosol. MUCCY kt (EC 5.5.1.2), no gene assigned.
- H+ + 4-Carboxymuconolactone -> CO2 + 5-Oxo-4,5-dihydrofuran-2-acetate in the cytosol. 4CMLCL kt (EC 4.1.1.44), no gene assigned.
- H2O + 5-Oxo-4,5-dihydrofuran-2-acetate -> H+ + 3-Oxoadipate in the cytosol. 3-oxoadipate enol-lactone hydrolase (EC 3.1.1.24), encoded by WP_045278350.1.
- Succinyl-CoA + 3-Oxoadipate -> 3-Oxoadipyl-CoA + Succinate in the cytosol. 3-oxoadipate CoA-transferase (EC 2.8.3.6), no gene assigned.